A KEGG organism pathway
Organism: Methylomonas methanica (Prokaryotes > Bacteria > other Gammaproteobacteria > Methylomonas)
Projected from a reference pathway through KEGG orthologs, so not all of it need apply to this organism.

[Genes]
* Metme_2586: 5-formyltetrahydrofolate cyclo-ligase [K01934; EC 6.3.3.2]
* Metme_4551: Dihydrofolate reductase [K00287; EC 1.5.1.3]
* Metme_2717: Glycine hydroxymethyltransferase [K00600; EC 2.1.2.1]
* Metme_4430: Thymidylate synthase [K00560; EC 2.1.1.45]
* Metme_4529: methionine synthase [K00548; EC 2.1.1.13]

This pathway is Folate transport and metabolism - Methylomonas methanica.
KEGG pathway mmt04981
Class: Organismal Systems > Digestive system
